Pathway: Mismatch repair - Borrelia venezuelensis
KEGG pathway bvw03430
Organism: Borrelia venezuelensis (Prokaryotes > Bacteria > Spirochaetota > Borrelia)
Genes are placed on KEGG's reference pathway by orthology. The organism may not use every step.
Class: Genetic Information Processing > Replication and repair

DNA mismatch repair (MMR) is a highly conserved biological pathway that plays a key role in maintaining genomic stability. MMR corrects DNA mismatches generated during DNA replication, thereby preventing mutations from becoming permanent in dividing cells. MMR also suppresses homologous recombination and was recently shown to play a role in DNA damage signaling. Defects in MMR are associated with genome-wide instability, predisposition to certain types of cancer including HNPCC, resistance to certain chemotherapeutic agents, and abnormalities in meiosis and sterility in mammalian systems. The Escherichia coli MMR pathway has been extensively studied and is well characterized. In E. coli, the mismatch-activated MutS-MutL-ATP complex licenses MutH to incise the nearest unmethylated GATC sequence. UvrD and an exonuclease generate a gap. This gap is filled by pol III and DNA ligase. The GATC sites are then methylated by Dam. Several human MMR proteins have been identified based on their homology to E. coli MMR proteins. These include human homologs of MutS and MutL. Although E. coli MutS and MutL proteins are homodimers, human MutS and MutL homologs are heterodimers. The role of hemimethylated dGATC sites as a signal for strand discrimination is not conserved from E. coli to human. Human MMR is presumed to be nick-directed in vivo, and is thought to discriminate daughter and template strands using a strand-specific nick.

Genes
- mutS (bvRMA01_000810): DNA mismatch repair protein MutS [K03555]
- bvRMA01_000095: endonuclease MutS2 [K07456]
- mutL (bvRMA01_000205): DNA mismatch repair endonuclease MutL [K03572]
- bvRMA01_000338: ATP-dependent helicase [K03657; EC 5.6.2.4]
- recJ (bvRMA01_000252): single-stranded-DNA-specific exonuclease RecJ [K07462; EC 3.1.-.-]
- ssb (bvRMA01_000111): single-stranded DNA-binding protein [K03111]
- bvRMA01_000904: single-stranded DNA-binding protein [K03111]
- dnaE (bvRMA01_000580): DNA polymerase III subunit alpha [K02337; EC 2.7.7.7]
- bvRMA01_000433: DNA polymerase III subunit beta [K02338; EC 2.7.7.7]
- dnaX (bvRMA01_000462): DNA polymerase III subunit gamma/tau [K02343; EC 2.7.7.7]
- bvRMA01_000774: hypothetical protein [K02343; EC 2.7.7.7]
- bvRMA01_000452: DNA polymerase III subunit delta [K02340; EC 2.7.7.7]
- ligA (bvRMA01_000552): NAD-dependent DNA ligase LigA [K01972; EC 6.5.1.2]
- bvRMA01_000466: DNA adenine methylase [K06223; EC 2.1.1.72]
